EMBL GEMs Bacillus niacini NBRC 15566: Butanoate metabolism
Organism: Bacillus niacini NBRC 15566
3 reactions and 5 genes.
The model file names no subsystems; reactions are grouped by the subsystem or pathway that their identifiers have in BiGG, VMH, KEGG or MetaCyc, so a group may be only a fragment of its pathway.

1. Butyrate kinase, EC 2.7.2.7
   ATP + Butyrate (n-C4:0) => ADP + Butanoyl phosphate  (cytosol)
   Genes: WP_034673144.1

2. Phosphate butyryltransferase, EC 2.3.1.19
   Butanoyl-CoA + Phosphate <=> Coenzyme A + Butanoyl phosphate  (cytosol)
   Genes: WP_063254754.1 or WP_082799356.1

3. HCO3 equilibration reaction, EC 4.2.1.1
   CO2 + H2O <=> H+ + Bicarbonate  (cytosol)
   Genes: WP_063252468.1 or WP_063255259.1 (can also be spontaneous)

Genes: WP_034673144.1, WP_063252468.1, WP_063255259.1, WP_063254754.1, WP_082799356.1